7,8-dihydroneopterin triphosphate biosynthesis in Metarhizium album ARSEF 1941

Class: Cofactor biosynthesis. Proteins placed by automatic annotation (unreviewed entries).

Other members. Genes: MAM_04550 (A0A0B2WXD7)
